Glycine biosynthesis in Streptomyces tubercidicus

Class: Amino-acid biosynthesis. Proteins placed by automatic annotation (unreviewed entries).

Sub-pathway: glycine from L-serine
Step 1 of 1: glycine hydroxymethyltransferase (EC 2.1.2.1). Genes: glyA_2 (Stube_19310, A0A640UMF9), glyA_1 (Stube_18220, A0A640UN75), glyA_3 (Stube_23980, A0A640UTQ2)
  (6R)-5,10-methylene-5,6,7,8-tetrahydrofolate + glycine + H2O = (6S)-5,6,7,8-tetrahydrofolate + L-serine [RHEA:15481]
